EMBL GEMs Alicyclobacillus vulcanalis DSM 16176: TCA cycle
Organism: Alicyclobacillus vulcanalis DSM 16176
3 reactions and 2 genes.
The model file names no subsystems; reactions are grouped by the subsystem or pathway that their identifiers have in BiGG, VMH, KEGG or MetaCyc, so a group may be only a fragment of its pathway.

reaction | equation | compartment | EC | gene rule | PMID
PC: Pyruvate carboxylase | ATP + Bicarbonate + Pyruvate → ADP + H+ + Oxaloacetate + Phosphate | cytosol | 6.4.1.1 | WP_076345306.1 | -
PDHcr: Pyruvate dehydrogenase (dihydrolipoamide dehydrogenase) reversible | NAD+ + Dihydrolipoamide → H+ + NADH + Lipoamide | cytosol | 1.8.1.4 | WP_076348235.1 | -
AKGDa: Oxoglutarate dehydrogenase (lipoamide) | 2-Oxoglutarate + H+ + Lipoamide ⇌ CO2 + S Succinyldihydrolipoamide | cytosol | 1.2.4.2 | - | -

Genes: WP_076345306.1, WP_076348235.1